Cysteine Metabolism in Mizugakiibacter sediminis skMP5
Subsystem of EMBL GEMs Mizugakiibacter sediminis skMP5, a genome-scale metabolic model of Mizugakiibacter sediminis skMP5. It holds 11 reactions and 13 genes.
The model file names no subsystems; reactions are grouped by the subsystem or pathway that their identifiers have in BiGG, VMH, KEGG or MetaCyc, so a group may be only a fragment of its pathway.

reaction | equation | compartment | EC | gene rule | PMID
AMPTASECG: Alanyl aminopeptidase (cys-gly) | Cys-Gly + H2O -> L-Cysteine + Glycine | cytosol | 3.4.13.18 | WP_062536379.1 or WP_062536489.1 or WP_062536676.1 or WP_062537674.1 | -
AHSERL4: Cysteine synthase  Thiosulfate | O-Acetyl-L-serine + Reduced thioredoxin + Thiosulfate <-> Acetate + L-Cysteine + H+ + Sulfite + Oxidized thioredoxin | cytosol | 2.5.1.47, 2.5.1.49, 4.2.99.8 | WP_062535178.1 | -
SADT2: Sulfate adenyltransferase | ATP + GTP + H2O + Sulfate -> Adenosine 5'-phosphosulfate + GDP + Phosphate + Diphosphate | cytosol | 2.7.7.4 | WP_062537872.1 | -
ADSK: Adenylyl-sulfate kinase | Adenosine 5'-phosphosulfate + ATP -> ADP + H+ + 3'-Phosphoadenylyl sulfate | cytosol | 2.7.1.25 | WP_062536961.1 | -
PAPSR: Phosphoadenylyl-sulfate reductase (thioredoxin) | 3'-Phosphoadenylyl sulfate + Reduced thioredoxin -> 2 H+ + Adenosine 3',5'-bisphosphate + Sulfite + Oxidized thioredoxin | cytosol | 1.8.4.8 | WP_062535093.1 or WP_062536745.1 | -
BPNT: 3',5'-bisphosphate nucleotidase | H2O + Adenosine 3',5'-bisphosphate -> AMP + Phosphate | cytosol | 3.1.3.7 | WP_062534961.1 | -
PAPSR2: Phosphoadenylyl-sulfate reductase (glutaredoxin) | Glutaredoxin (reduced) + 3'-Phosphoadenylyl sulfate -> Glutaredoxin (oxidized) + 2 H+ + Adenosine 3',5'-bisphosphate + Sulfite | cytosol | 1.8.4.8 | WP_062536866.1 or WP_062537986.1 | -
SERAT: Serine O-acetyltransferase | Acetyl-CoA + L-Serine <-> O-Acetyl-L-serine + CoA | cytosol | 2.3.1.30 | - | -
CYSS: Cysteine synthase | O-Acetyl-L-serine + Hydrogen sulfide -> Acetate + L-Cysteine + H+ | cytosol | 2.5.1.65 | WP_062535178.1 | -
CYSS_2: Cysteine synthase | O-Acetyl-L-serine + Hydrogen sulfide -> Acetate + L-Cysteine | cytosol | 2.5.1.47, 2.5.1.65 | WP_062535178.1 | -
SLCYSS: O-acetyl-L-serine sulfhydrylase | O-Acetyl-L-serine + Thiosulfate -> Acetate + S-Sulfo-L-cysteine | cytosol | 2.5.1.47 | WP_062534890.1 or WP_062535178.1 | -

Genes: WP_062536961.1, WP_062535178.1, WP_062536379.1, WP_062536489.1, WP_062536676.1, WP_062537674.1, WP_062534961.1, WP_062535093.1, WP_062536745.1, WP_062536866.1, WP_062537986.1, WP_062537872.1, WP_062534890.1